Protein modification > phosphorylation > atypical protein kinase (ABC1)
Eragrostis curvula, MapMan bin assignment (PLAZA 5.0)

Identifier: 18.4.22
Parent bin: Protein modification > phosphorylation

Genes assigned to this bin (21):
EJB05_11806 EJB05_12828 EJB05_13409 EJB05_18048 EJB05_19208 EJB05_19300 EJB05_21135 EJB05_24352 EJB05_27213 EJB05_27229 EJB05_28351 EJB05_30736 EJB05_30763 EJB05_34927 EJB05_34928 EJB05_39837 EJB05_41007 EJB05_41090 EJB05_44531 EJB05_52687 EJB05_53018
